Pathway: Virion - Ebolavirus, Lyssavirus and Morbillivirus - Galendromus occidentalis (western predatory mite)
KEGG pathway goe03265
Organism: Galendromus occidentalis (western predatory mite) (Eukaryotes > Animals > other Arthropods > Chelicerates)
Projected from a reference pathway through KEGG orthologs, so not all of it need apply to this organism.
Class: Genetic Information Processing > Information processing in viruses

[Genes]
* 100904835: NPC intracellular cholesterol transporter 1 [K12385]
* 100901045: fasciclin-2 [K06491]
* 100905929: fasciclin-2 [K06491]
